A KEGG organism pathway
Organism: Bremia lactucae (lettuce downy mildew) (Eukaryotes > Protists > Stramenopiles > Oomycetes)
Genes are placed on KEGG's reference pathway by orthology. The organism may not use every step.
Only part of this genome's gene assignments is listed here.

[Reaction sequence 1 (genes listed for only part of it)]
Step 1: L-Glutamate => N-Acetyl-L-glutamate. Acetyl-CoA + L-Glutamate <=> CoA + N-Acetyl-L-glutamate (R00259, EC 2.3.1.1). Catalysed by glutamate N-acetyltransferase / amino-acid N-acetyltransferase: CCR75_009116 (94352832).
Step 2: N-Acetyl-L-glutamate => N-Acetyl-L-glutamate 5-phosphate. Reaction R02649.
Step 3: N-Acetyl-L-glutamate 5-phosphate => N-Acetyl-L-glutamate 5-semialdehyde. Reaction R03443.
Step 4: N-Acetyl-L-glutamate 5-semialdehyde => N-Acetylornithine. N-Acetylornithine + 2-Oxoglutarate <=> N-Acetyl-L-glutamate 5-semialdehyde + L-Glutamate (R02283, EC 2.6.1.11). Catalysed by acetylornithine aminotransferase: CCR75_001721 (94345493).
Step 5: N-Acetylornithine => L-Ornithine. N-Acetylornithine + H2O <=> Acetate + L-Ornithine (R00669, EC 3.5.1.16). Catalysed by acetylornithine deacetylase: CCR75_007270 (94351002). Alternatively: N-Acetylornithine + L-Glutamate <=> L-Ornithine + N-Acetyl-L-glutamate (R02282, EC 2.3.1.35). Catalysed by glutamate N-acetyltransferase / amino-acid N-acetyltransferase: CCR75_009116.

[Reaction sequence 2 (genes listed for only part of it)]
Step 1: Ammonia => Carbamoyl phosphate. 2 ATP + Ammonia + CO2 + H2O <=> 2 ADP + Orthophosphate + Carbamoyl phosphate (R00149, EC 6.3.4.16). Catalysed by carbamoyl-phosphate synthase (ammonia): CCR75_008868 (94352586).
Step 2: Carbamoyl phosphate + L-Ornithine => L-Citrulline. Reaction R01398.
Step 3: L-Citrulline + L-Aspartate => N-(L-Arginino)succinate. ATP + L-Citrulline + L-Aspartate <=> AMP + Diphosphate + N-(L-Arginino)succinate (R01954, EC 6.3.4.5). Catalysed by argininosuccinate synthase: CCR75_008351 (94352075).
Step 4: N-(L-Arginino)succinate => L-Arginine + Fumarate. N-(L-Arginino)succinate <=> Fumarate + L-Arginine (R01086, EC 4.3.2.1). Catalysed by argininosuccinate lyase: CCR75_001800 (94345572).
Step 5: L-Arginine => L-Ornithine + Urea. L-Arginine + H2O <=> L-Ornithine + Urea (R00551, EC 3.5.3.1). Catalysed by arginase: CCR75_008438 (94352161).

[Further reactions]
- N-Acetyl-L-citrulline => L-Citrulline. N-Acetyl-L-citrulline + H2O <=> Acetate + L-Citrulline (R09107, EC 3.5.1.16). Catalysed by acetylornithine deacetylase: CCR75_007270.
- Ammonia => L-Glutamine. ATP + L-Glutamate + Ammonia <=> ADP + Orthophosphate + L-Glutamine (R00253, EC 6.3.1.2). Catalysed by glutamine synthetase: CCR75_009423 (94353133).
- L-Glutamate <=> Ammonia. L-Glutamate + NAD+ + H2O <=> 2-Oxoglutarate + Ammonia + NADH + H+ (R00243, EC 1.4.1.2). Catalysed by glutamate dehydrogenase: CCR75_001397 (94345171), CCR75_005514 (94349266).
- L-Glutamate <=> Ammonia. L-Glutamate + NADP+ + H2O <=> 2-Oxoglutarate + Ammonia + NADPH + H+ (R00248, EC 1.4.1.4). Catalysed by glutamate dehydrogenase (NADP+): CCR75_002672 (94346440).
- 2-Oxoglutarate => L-Glutamate. L-Aspartate + 2-Oxoglutarate <=> Oxaloacetate + L-Glutamate (R00355, EC 2.6.1.1). Catalysed by aspartate aminotransferase, mitochondrial: CCR75_000477 (94344255).

Name of this pathway: Arginine biosynthesis - Bremia lactucae (lettuce downy mildew)
KEGG pathway blac00220
Class: Metabolism > Amino acid metabolism
